Secondary metabolism > terpenoids > isoprenyl diphosphate biosynthesis > geranyl diphosphate synthase complex
Zoysia japonica ssp. nagirizaki, MapMan bin assignment (PLAZA 5.0)

Identifier: 9.1.3.1
Parent bin: Secondary metabolism > terpenoids > isoprenyl diphosphate biosynthesis
Child terms with annotated genes: Secondary metabolism > terpenoids > isoprenyl diphosphate biosynthesis > geranyl diphosphate synthase complex > regulatory subunit SSU/IDS12 (1)

Secondary metabolism > terpenoids > isoprenyl diphosphate biosynthesis > geranyl diphosphate synthase complex > regulatory subunit SSU/IDS12 (1):
- Zjn_sc00022.1.g06140.1.am.mk
